GMP biosynthesis in Halomonas huangheensis

Class: Purine metabolism. Proteins placed by automatic annotation (unreviewed entries).

Sub-pathway: GMP from XMP (L-Gln route)
Step 1 of 1: GMP synthase (glutamine-hydrolyzing) (EC 6.3.5.2). Genes: guaA (BJB45_01960, W1N424)
  XMP + L-glutamine + ATP + H2O = GMP + L-glutamate + AMP + diphosphate + 2 H(+) [RHEA:11680]
